Cysteine and methionine metabolism - Drosophila arizonae
KEGG pathway daz00270
Organism: Drosophila arizonae (Eukaryotes > Animals > Insects > Diptera)
Projected from a reference pathway through KEGG orthologs, so not all of it need apply to this organism.
Class: Metabolism > Amino acid metabolism

[Methionine salvage pathway (module M00034, complete in this genome)]
(1) L-Methionine => S-Adenosyl-L-methionine. Orthophosphate + Diphosphate + S-Adenosyl-L-methionine <=> ATP + L-Methionine + H2O (R00177, EC 2.5.1.6). Catalysed by S-adenosylmethionine synthetase: Sam-S (108610550).
(2) S-Adenosyl-L-methionine => S-Adenosylmethioninamine. S-Adenosyl-L-methionine + H+ <=> S-Adenosylmethioninamine + CO2 (R00178, EC 4.1.1.50). Catalysed by S-adenosylmethionine decarboxylase: SamDC (108619262).
(3) S-Adenosylmethioninamine => 5'-Methylthioadenosine. S-Adenosylmethioninamine + Putrescine <=> 5'-Methylthioadenosine + Spermidine (R01920, EC 2.5.1.16). Catalysed by spermidine synthase: SpdS (108608940).
(4) 5'-Methylthioadenosine => 5-Methylthio-D-ribose. Reaction R01401. No gene is listed for this step.
(5) 5-Methylthio-D-ribose => S-Methyl-5-thio-D-ribose 1-phosphate. Reaction R04143. No gene is listed for this step.
* Alternative to steps 4-5: 5'-Methylthioadenosine => S-Methyl-5-thio-D-ribose 1-phosphate. 5'-Methylthioadenosine + Orthophosphate <=> Adenine + S-Methyl-5-thio-D-ribose 1-phosphate (R01402, EC 2.4.2.28). Catalysed by 5'-methylthioadenosine phosphorylase: Mtap (108615005), 108620929.
(6) S-Methyl-5-thio-D-ribose 1-phosphate <=> S-Methyl-5-thio-D-ribulose 1-phosphate (R04420, EC 5.3.1.23). Catalysed by methylthioribose-1-phosphate isomerase: 108609082.
(7) S-Methyl-5-thio-D-ribulose 1-phosphate => 2,3-Diketo-5-methylthiopentyl-1-phosphate. S-Methyl-5-thio-D-ribulose 1-phosphate <=> 2,3-Diketo-5-methylthiopentyl-1-phosphate + H2O (R07392, EC 4.2.1.109). Catalysed by methylthioribulose-1-phosphate dehydratase: 108617923.
(8) 2,3-Diketo-5-methylthiopentyl-1-phosphate => 2-Hydroxy-3-keto-5-methylthiopentenyl-1-phosphate. Reaction R07393. No gene is listed for this step.
(9) 2-Hydroxy-3-keto-5-methylthiopentenyl-1-phosphate => 1,2-Dihydroxy-5-(methylthio)pent-1-en-3-one. Reaction R07394. No gene is listed for this step.
* Alternative to steps 8-9: 2,3-Diketo-5-methylthiopentyl-1-phosphate => 1,2-Dihydroxy-5-(methylthio)pent-1-en-3-one. 2,3-Diketo-5-methylthiopentyl-1-phosphate + H2O <=> 1,2-Dihydroxy-5-(methylthio)pent-1-en-3-one + Orthophosphate (R07395, EC 3.1.3.77). Catalysed by enolase-phosphatase E1: Enoph (108608972).
(10) 1,2-Dihydroxy-5-(methylthio)pent-1-en-3-one => 4-Methylthio-2-oxobutanoic acid. 1,2-Dihydroxy-5-(methylthio)pent-1-en-3-one + Oxygen <=> 4-Methylthio-2-oxobutanoic acid + Formate (R07364, EC 1.13.11.54). Catalysed by 1,2-dihydroxy-3-keto-5-methylthiopentene dioxygenase: Adi1 (108612764).
(11) 4-Methylthio-2-oxobutanoic acid => L-Methionine. 4-Methylthio-2-oxobutanoic acid + L-Glutamate <=> L-Methionine + 2-Oxoglutarate (R07396, EC 2.6.1.5). Catalysed by tyrosine aminotransferase: Tat (108618277).

[Methionine degradation (module M00035, complete in this genome)]
(1) L-Methionine => S-Adenosyl-L-methionine. Reaction R00177 (Sam-S), as in step 1 of module M00034.
(2) S-Adenosyl-L-methionine => S-Adenosyl-L-homocysteine. Reaction R04858. No gene is listed for this step.
(3) S-Adenosyl-L-homocysteine => L-Homocysteine. S-Adenosyl-L-homocysteine + H2O <=> Adenosine + L-Homocysteine (R00192, EC 3.13.2.1). Catalysed by adenosylhomocysteinase: AhcyL2 (108608837), AhcyL1 (108612916), Ahcy (108618219).
(4) L-Serine + L-Homocysteine => L-Cystathionine. L-Serine + L-Homocysteine <=> L-Cystathionine + H2O (R01290, EC 4.2.1.22). Catalysed by cystathionine beta-synthase: Cbs (108619926).

[Further reactions]
* L-Cystathionine => L-Homocysteine. L-Cystathionine + H2O <=> L-Homocysteine + Ammonia + Pyruvate (R01286, EC 4.4.1.13). Catalysed by kynurenine---oxoglutarate transaminase / cysteine-S-conjugate beta-lyase / glutamine---phenylpyruvate transaminase: Kyat (108620865).
* L-Cystathionine <=> L-Cysteine. L-Cystathionine + H2O <=> L-Cysteine + Ammonia + 2-Oxobutanoate (R01001, EC 4.4.1.1). Catalysed by cystathionine gamma-lyase: Cth (108620530).
* S-Adenosyl-L-methionine => S-Adenosyl-L-homocysteine. S-Adenosyl-L-methionine + Glycine <=> S-Adenosyl-L-homocysteine + Sarcosine (R00367, EC 2.1.1.20). Catalysed by glycine N-methyltransferase: Gnmt (108608851).
* S-Adenosylmethioninamine => 5'-Methylthioadenosine. S-Adenosylmethioninamine + Spermidine <=> 5'-Methylthioadenosine + Spermine (R02869, EC 2.5.1.22). Catalysed by spermine synthase: Sms (108614587).
* 1,2-Dihydroxy-5-(methylthio)pent-1-en-3-one => 3-(Methylthio)propanoate. 1,2-Dihydroxy-5-(methylthio)pent-1-en-3-one + Oxygen <=> 3-(Methylthio)propanoate + Formate + CO (R07363, EC 1.13.11.53). Catalysed by 1,2-dihydroxy-3-keto-5-methylthiopentene dioxygenase: Adi1.
* L-Homocysteine => L-Methionine. S-Methyl-L-methionine + L-Homocysteine <=> 2 L-Methionine (R11063, EC 2.1.1.10). Catalysed by homocysteine S-methyltransferase: Bhmt (108610535), 108610537.
* (S)-2-Aminobutanoate => gamma-L-Glutamyl-L-2-aminobutyrate. ATP + L-Glutamate + (S)-2-Aminobutanoate <=> ADP + Orthophosphate + gamma-L-Glutamyl-L-2-aminobutyrate (R10993, EC 6.3.2.2). Catalysed by glutamate---cysteine ligase catalytic subunit: Gclc (108618992); glutamate---cysteine ligase regulatory subunit: Gclm (108608677).
* gamma-L-Glutamyl-L-2-aminobutyrate => Ophthalmate. ATP + gamma-L-Glutamyl-L-2-aminobutyrate + Glycine <=> ADP + Orthophosphate + Ophthalmate (R10994, EC 6.3.2.3). Catalysed by glutathione synthase: 108619591.
* L-Cysteine <=> Pyruvate. L-Cysteine + H2O <=> Hydrogen sulfide + Pyruvate + Ammonia (R00782, EC 4.4.1.1, 4.4.1.13). Catalysed by kynurenine---oxoglutarate transaminase / cysteine-S-conjugate beta-lyase / glutamine---phenylpyruvate transaminase: Kyat; cystathionine gamma-lyase: Cth.
* L-Cysteine => 3-Sulfino-L-alanine. L-Cysteine + Oxygen <=> 3-Sulfino-L-alanine (R00893, EC 1.13.11.20). Catalysed by cysteine dioxygenase: 108615575.
* 3-Sulfino-L-alanine => 3-Sulfinylpyruvate. 3-Sulfino-L-alanine + 2-Oxoglutarate <=> 3-Sulfinylpyruvate + L-Glutamate (R02619, EC 2.6.1.1). Catalysed by aspartate aminotransferase, cytoplasmic: 108614748, Got1 (108615189); aspartate aminotransferase, mitochondrial: Got2 (108610561).
* Mercaptopyruvate => 3-Mercaptolactate. 3-Mercaptolactate + NAD+ <=> Mercaptopyruvate + NADH + H+ (R03104, EC 1.1.1.27). Catalysed by L-lactate dehydrogenase: Ldh (108613414), 108614998, 108620602.
* L-Cysteine <=> Mercaptopyruvate. L-Cysteine + 2-Oxoglutarate <=> Mercaptopyruvate + Glutamate (R00896, EC 2.6.1.1). Catalysed by aspartate aminotransferase, cytoplasmic: 108614748, Got1; aspartate aminotransferase, mitochondrial: Got2.
* L-Cysteate <=> 3-Sulfopyruvate. L-Cysteate + 2-Oxoglutarate <=> 3-Sulfopyruvate + L-Glutamate (R02433, EC 2.6.1.1). Catalysed by aspartate aminotransferase, cytoplasmic: 108614748, Got1; aspartate aminotransferase, mitochondrial: Got2.
* L-Cystine => Thiocysteine. L-Cystine + H2O <=> Pyruvate + Ammonia + Thiocysteine (R02408, EC 4.4.1.1, 4.4.1.13). Catalysed by kynurenine---oxoglutarate transaminase / cysteine-S-conjugate beta-lyase / glutamine---phenylpyruvate transaminase: Kyat; cystathionine gamma-lyase: Cth.
* O-Phospho-L-serine <=> 3-Phosphonooxypyruvate. O-Phospho-L-serine + 2-Oxoglutarate <=> 3-Phosphonooxypyruvate + L-Glutamate (R04173, EC 2.6.1.52). Catalysed by phosphoserine aminotransferase: 108616062.
* 3-Phosphonooxypyruvate <=> 3-Phospho-D-glycerate. 3-Phospho-D-glycerate + NAD+ <=> 3-Phosphonooxypyruvate + NADH + H+ (R01513, EC 1.1.1.95). Catalysed by D-3-phosphoglycerate dehydrogenase / 2-oxoglutarate reductase: 108611657.
* (2R)-3-Sulfolactate <=> 3-Sulfopyruvate. (2R)-3-Sulfolactate + NAD+ <=> 3-Sulfopyruvate + NADH + H+ (R07136, EC 1.1.1.37). Catalysed by malate dehydrogenase: Mdh1 (108609696); malate dehydrogenase: Mdh2 (108619009), 108619350.

[Modules complete in this genome]
* Methionine degradation (M00035)
* Methionine salvage pathway (M00034)
* Cysteine biosynthesis, homocysteine + serine => cysteine (M00338)
